Protein translocation > nucleus > nucleocytoplasmic transport > nuclear pore complex (NPC) > central subcomplex > nucleoporin (NUP58)
Asparagus officinalis, MapMan bin assignment (PLAZA 5.0)

Identifier: 23.5.1.1.6.3
Parent bin: Protein translocation > nucleus > nucleocytoplasmic transport > nuclear pore complex (NPC) > central subcomplex

Genes assigned to this bin (1):
- evm.TU.AsparagusV1_03.2283.V1.1
